RNA polymerase - Photobacterium profundum
KEGG pathway ppr03020
Organism: Photobacterium profundum (Prokaryotes > Bacteria > other Gammaproteobacteria > Photobacterium)
The steps and any description are KEGG's general ones. This genome's genes are matched to them by orthology.
Class: Genetic Information Processing > Transcription

[Genes]
* PBPRA3432: putative DNA-directed RNA polymerase, beta subunit [K03043; EC 2.7.7.6]
* PBPRA3431: putative RNA polymerase, beta prime subunit [K03046; EC 2.7.7.6]
* PBPRA0345: putative DNA-directed RNA polymerase, alpha subunit [K03040; EC 2.7.7.6]
* PBPRA0190: putative DNA-directed RNA polymerase, omega subunit [K03060; EC 2.7.7.6]
